Mitsuaria_sp__H24L5A_SEED_model (LuisSoares/MMinte): Glycine, serine and threonine metabolism
Organism: Mitsuaria sp. H24L5A
28 reactions and 39 genes.
The model file names no subsystems; reactions are grouped by the subsystem or pathway that their identifiers have in BiGG, VMH, KEGG or MetaCyc, so a group may be only a fragment of its pathway.

1. ATP:L-aspartate 4-phosphotransferase, EC 2.7.2.4
   ATP + L-Aspartate ⇌ ADP + 4-Phospho-L-aspartate  (cytosol_0)
   Genes: fig|557855.3.peg.969 or fig|557855.3.peg.2454

2. L-Aspartate-4-semialdehyde:NADP+ oxidoreductase (phosphorylating), EC 1.2.1.11
   NADPH + H+ + 4-Phospho-L-aspartate → NADP + Phosphate + L-Aspartate4-semialdehyde  (cytosol_0)
   Genes: fig|557855.3.peg.2741 or fig|557855.3.peg.2741

3. L-Homoserine:NAD+ oxidoreductase, EC 1.1.1.3
   NAD + L-Homoserine ⇌ NADH + H+ + L-Aspartate4-semialdehyde  (cytosol_0)
   Genes: fig|557855.3.peg.3748 or fig|557855.3.peg.3748

4. L-Homoserine:NADP+ oxidoreductase, EC 1.1.1.3
   NADP + L-Homoserine ⇌ NADPH + H+ + L-Aspartate4-semialdehyde  (cytosol_0)
   Genes: fig|557855.3.peg.3748 or fig|557855.3.peg.3748

5. ATP:(R)-glycerate 3-phosphotransferase, EC 2.7.1.31
   ATP + Glycerate ⇌ ADP + H+ + 3-Phosphoglycerate  (cytosol_0)
   Genes: fig|557855.3.peg.1563

6. 3-Phospho-D-glycerate:NAD+ 2-oxidoreductase, EC 1.1.1.95
   NAD + 3-Phosphoglycerate ⇌ NADH + H+ + 3-Phosphonooxypyruvate  (cytosol_0)
   Genes: fig|557855.3.peg.2916 or fig|557855.3.peg.4526 or fig|557855.3.peg.3166 or fig|557855.3.peg.1419 or fig|557855.3.peg.726

7. 3-Phosphoserine:2-oxoglutarate aminotransferase, EC 2.6.1.52
   2-Oxoglutarate + phosphoserine ⇌ L-Glutamate + 3-Phosphonooxypyruvate  (cytosol_0)
   Genes: fig|557855.3.peg.2683

8. D-Glycerate:NADP+ 2-oxidoreductase, EC 1.1.1.79, 1.1.1.81
   NADP + Glycerate ⇌ NADPH + H+ + Hydroxypyruvate  (cytosol_0)
   Genes: fig|557855.3.peg.2408 or fig|557855.3.peg.2408

9. D Glycerate NAD 2 oxidoreductase, EC 1.1.1.26, 1.1.1.29, 1.1.1.81
   NAD + Glycerate ⇌ NADH + H+ + Hydroxypyruvate  (cytosol_0)
   Genes: fig|557855.3.peg.2408 or fig|557855.3.peg.2408 or fig|557855.3.peg.2408

10. O phospho L serine phosphohydrolase, EC 3.1.3.3
   H2O + phosphoserine → Phosphate + L-Serine  (cytosol_0)
   Genes: fig|557855.3.peg.3372 or fig|557855.3.peg.3618

11. L-serine ammonia-lyase, EC 4.2.1.13, 4.3.1.17, 4.3.1.19
   L-Serine → NH3 + Pyruvate  (cytosol_0)
   Genes: fig|557855.3.peg.2259 and fig|557855.3.peg.2259

12. 5,10-Methylenetetrahydrofolate:glycine hydroxymethyltransferase, EC 2.1.2.1
   H2O + Glycine + 5-10-Methylenetetrahydrofolate ⇌ L-Serine + Tetrahydrofolate  (cytosol_0)
   Genes: fig|557855.3.peg.2181

13. L serine hydro lyase adding hydrogen sulfide L cysteine forming, EC 4.2.1.22
   L-Serine + H+ + H2S ⇌ H2O + L-Cysteine  (cytosol_0)
   Genes: fig|557855.3.peg.1219

14. L serine hydro lyase adding 1 C indol 3 ylglycerol 3 phosphate L tryptophan and glyceraldehyde 3 phosphate forming, EC 4.2.1.20
   L-Serine + Indoleglycerol phosphate → H2O + L-Tryptophan + Glyceraldehyde3-phosphate  (cytosol_0)
   Genes: (fig|557855.3.peg.4148 and fig|557855.3.peg.4147) or fig|557855.3.peg.4367

15. S aminomethyldihydrolipoylprotein 6S tetrahydrofolate aminomethyltransferase ammonia forming, EC 2.1.2.10
   Tetrahydrofolate + S-Aminomethyldihydrolipoylprotein → NH3 + 5-10-Methylenetetrahydrofolate + Dihydrolipolprotein  (cytosol_0)
   Genes: (fig|557855.3.peg.2261 and fig|557855.3.peg.2262) or fig|557855.3.peg.884

16. dihydrolipoylprotein:NAD+ oxidoreductase, EC 1.8.1.4
   NAD + Dihydrolipolprotein ⇌ NADH + H+ + Lipoylprotein  (cytosol_0)
   Genes: (fig|557855.3.peg.2261 and fig|557855.3.peg.2260) or (fig|557855.3.peg.2261 and unknown genes

17. glycine lipoylprotein oxidoreductase decarboxylating and acceptor aminomethylating, EC 1.4.4.2
   Glycine + H+ + Lipoylprotein → CO2 + S-Aminomethyldihydrolipoylprotein  (cytosol_0)
   Genes: fig|557855.3.peg.2260

18. rxn12191, EC 1.1.1.-, 1.1.1.1
   NADP + Choline ⇌ NADPH + H+ + Betaine aldehyde  (cytosol_0)
   Genes: fig|557855.3.peg.2088

19. choline dehydrogenase, EC 1.1.1.1
   NAD + Choline ⇌ NADH + H+ + Betaine aldehyde  (cytosol_0)
   Genes: (fig|557855.3.peg.2657 or fig|557855.3.peg.2296 or fig|557855.3.peg.794 or fig|557855.3.peg.225) or fig|557855.3.peg.2088

20. O phospho L homoserine phosphate lyase adding waterL threonine forming, EC 4.2.3.1, 4.2.99.2
   H2O + O-Phospho-L-homoserine → Phosphate + L-Threonine  (cytosol_0)
   Genes: fig|557855.3.peg.3749

21. L threonine ammonia lyase 2 oxobutanoate forming, EC 4.3.1.19
   L-Threonine → NH3 + 2-Oxobutyrate  (cytosol_0)
   Genes: fig|557855.3.peg.156

22. L-Threonine:NAD+ oxidoreductase, EC 1.1.1.103
   NAD + L-Threonine ⇌ NADH + H+ + L-2-Amino-acetoacetate  (cytosol_0)
   Genes: fig|557855.3.peg.4171 or fig|557855.3.peg.4171

23. Acetyl CoA glycine C acetyltransferase, EC 2.3.1.29
   Acetyl-CoA + Glycine ⇌ CoA + L-2-Amino-acetoacetate  (cytosol_0)
   Genes: fig|557855.3.peg.4170

24. L threonine acetaldehyde lyase glycine forming, EC 4.1.2.5
   L-Threonine ⇌ Glycine + Acetaldehyde  (cytosol_0)
   Genes: fig|557855.3.peg.1430 or fig|557855.3.peg.3208

25. glycine oxygen oxidoreductase deaminating, EC 1.4.3.19, 1.4.3.2, 1.4.3.3
   H2O + O2 + Glycine → NH3 + H2O2 + Glyoxalate  (cytosol_0)
   Genes: fig|557855.3.peg.715

26. L-Arginine:glycine amidinotransferase, EC 2.1.4.1
   Glycine + L-Arginine ⇌ Ornithine + Glycocyamine  (cytosol_0)
   Genes: fig|557855.3.peg.2025

27. L cystathionine cysteine lyase deaminating 2 oxobutanoate forming, EC 4.4.1.1
   H2O + Cystathionine → NH3 + L-Cysteine + 2-Oxobutyrate  (cytosol_0)
   Genes: fig|557855.3.peg.1220

28. L-2,4-diaminobutanoate carboxy-lyase, EC 4.1.1.86
   H+ + L-2,4-Diaminobutyrate ⇌ CO2 + 1,3-Propanediamine  (cytosol_0)
   Genes: fig|557855.3.peg.1775